L-leucine biosynthesis in Effusibacillus dendaii

Class: Amino-acid biosynthesis. Proteins placed by automatic annotation (unreviewed entries).

Sub-pathway: L-leucine from 3-methyl-2-oxobutanoate
Step 1 of 4: 2-isopropylmalate synthase (EC 2.3.3.13). Genes: leuA (skT53_30990, A0A7I8DDB8)
  3-methyl-2-oxobutanoate + acetyl-CoA + H2O = (2S)-2-isopropylmalate + CoA + H(+) [RHEA:21524]
Step 2 of 4: 3-isopropylmalate dehydratase (EC 4.2.1.33). Genes: leuD (skT53_17770, A0A7I8DBT2), leuC_2 (skT53_17760, A0A7I8DFY6)
  (2R,3S)-3-isopropylmalate = (2S)-2-isopropylmalate [RHEA:32287]
Step 3 of 4: 3-isopropylmalate dehydrogenase (EC 1.1.1.85). Genes: leuB (skT53_31000, A0A7I8DDF1)
  (2R,3S)-3-isopropylmalate + NAD(+) = 4-methyl-2-oxopentanoate + CO2 + NADH [RHEA:32271]
Step 4 of 4: branched-chain-amino-acid transaminase (EC 2.6.1.42). Genes: ilvE (skT53_30950, A0A7I8DHK0)
  L-leucine + 2-oxoglutarate = 4-methyl-2-oxopentanoate + L-glutamate [RHEA:18321]
  L-valine + 2-oxoglutarate = 3-methyl-2-oxobutanoate + L-glutamate [RHEA:24813]
  L-isoleucine + 2-oxoglutarate = (S)-3-methyl-2-oxopentanoate + L-glutamate [RHEA:24801]
